Nitrate reduction (assimilation) in Pacificibacter maritimus

Class: Nitrogen metabolism. Proteins placed by automatic annotation (unreviewed entries).

Other members. Genes: EDD53_2213 (A0A3N4UH63)
